Target: 1700030J22Rik
Organism: Mus musculus (translated from human by orthology)
Evidence: text mining, prediction, high-throughput screens or automatic expansion of pathway diagrams; not curated as such by hand
Identifier: Q8BHB7
Protein name: Uncharacterized protein C16orf46 homolog

Text-mined or predicted regulation:
Transcription factors without a cited paper, each regulates transcription of 1700030J22Rik: Egr1, Ets1, Foxa1, Gata3, Stat1, Tfap2c [PAZAR, DoRothEA confidence D]; Snapc4, Zbtb11 [ReMap, DoRothEA confidence D]